One subsystem of AGORA2 Leptotrichia shahii DSM 19757, a genome-scale metabolic model of Leptotrichia shahii DSM 19757, version 2.01: 12 reactions and 10 genes.
Reactions are grouped by the subsystem they have in other AGORA2 strains.

1. NAD Kinase, EC 2.7.1.23
   ATP + NAD+ → ADP + H+ + NADP+  (cytoplasm)
   Genes: B031_RS0110110

2. NAD kinase (dTTP), EC 2.7.1.23
   dTTP + NAD+ → dTDP + H+ + NADP+  (cytoplasm)
   Genes: B031_RS0110110

3. NAD synthase (nh3), EC 6.3.1.5, 6.3.5.1
   ATP + Deamino-NAD+ + Ammonium → AMP + H+ + NAD+ + Diphosphate  (cytoplasm)
   Genes: B031_RS0106340

4. NAPRTase, EC 2.4.2.11
   H+ + Nicotinate + 5-Phospho-alpha-D-ribose 1-diphosphate → Nicotinate D-ribonucleotide + Diphosphate  (cytoplasm)
   Genes: B031_RS0106335

5. Nicotinate-Nucleotide Adenylyltransferase, EC 2.7.7.1, 2.7.7.18
   ATP + H+ + Nicotinate D-ribonucleotide → Deamino-NAD+ + Diphosphate  (cytoplasm)

6. Nicotinate-nucleotide dimethylbenzimidazole phosphoribosyltransferase, EC 2.4.2.21
   5,6-Dimethylbenzimidazole + Nicotinate D-ribonucleotide → N1-(5-Phospho-alpha-D-ribosyl)-5,6-dimethylbenzimidazole + H+ + Nicotinate  (cytoplasm)
   Genes: B031_RS0105395

7. nucleotide phosphatase, EC 2.4.2.1
   H+ + Nicotinate + alpha-D-Ribose 1-phosphate ⇌ Nicotinate D-ribonucleoside + phosphate  (cytoplasm)
   Genes: B031_RS0103120

8. Nicotinate D-Ribonucleotide Phosphohydrolase, EC 3.1.3.-, 3.1.3.5
   H2O + Nicotinate D-ribonucleotide → Nicotinate D-ribonucleoside + phosphate  (cytoplasm)
   Genes: B031_RS0108820 or B031_RS0108830

9. nicotinamide-nucleotide adenylyltransferase, EC 2.7.7.1, 2.7.7.18
   ATP + H+ + NMN → NAD+ + Diphosphate  (cytoplasm)
   Genes: B031_RS0106040 or B031_RS0108520

10. NMN phosphatase, EC 3.1.3.2
   ADP + H+ + NMN → ATP + N-Ribosylnicotinamide  (cytoplasm)
   Genes: B031_RS0108520 or B031_RS0106040

11. Purine-Nucleoside Phosphorylase, EC 2.4.2.-, 2.4.2.1
   phosphate + N-Ribosylnicotinamide ⇌ H+ + Nicotinamide + alpha-D-Ribose 1-phosphate  (cytoplasm)
   Genes: B031_RS0103120

12. Nicotinamide Ribotide (NMN) Synthetase, EC 2.4.2.12
   H+ + Nicotinamide + 5-Phospho-alpha-D-ribose 1-diphosphate → NMN + Diphosphate  (cytoplasm)
   Genes: B031_RS0101675

Genes: B031_RS0110110, B031_RS0106340, B031_RS0106335, B031_RS0106040, B031_RS0108520, B031_RS0101675, B031_RS0105395, B031_RS0103120, B031_RS0108820, B031_RS0108830

Subsystem: NAD metabolism